Oxidative phosphorylation in Lwoffella lincolnii

Class: Energy metabolism. Proteins placed by automatic annotation (unreviewed entries).

Member: cytochrome-c oxidase (EC 7.1.1.9). Genes: B0682_04120 (A0A1T0CHH2)
  4 Fe(II)-[cytochrome c] + O2 + 8 H(+)(in) = 4 Fe(III)-[cytochrome c] + 2 H2O + 4 H(+)(out) [RHEA:11436]
Other members. Genes: B0682_04135 (A0A1T0CHQ0)
